Monobactam biosynthesis - Streptomyces pluripotens
KEGG pathway splu00261
Organism: Streptomyces pluripotens (Prokaryotes > Bacteria > Actinomycetota > Streptomyces)
The steps and any description are KEGG's general ones. This genome's genes are matched to them by orthology.
Class: Metabolism > Biosynthesis of other secondary metabolites

Reactions
- L-4-Hydroxyphenylglycine + L-Arginine + L-Serine => Nocardicin G. 5 ATP + 3 L-4-Hydroxyphenylglycine + L-Arginine + L-Serine + H2O <=> 5 AMP + 5 Diphosphate + Nocardicin G + L-4-Hydroxyphenylglycyl-L-arginine (R10880). Catalysed by MbtH protein: LK06_020980, LK06_003290, LK06_002705.
- L-Aspartate => 4-Phospho-L-aspartate. ATP + L-Aspartate <=> ADP + 4-Phospho-L-aspartate (R00480, EC 2.7.2.4). Catalysed by aspartate kinase: LK06_014450.
- Sulfate => Adenylyl sulfate. ATP + Sulfate <=> Diphosphate + Adenylyl sulfate (R00529, EC 2.7.7.4). Catalysed by sulfate adenylyltransferase subunit 1: LK06_026820; sulfate adenylyltransferase subunit 2: LK06_026825.
- Pyruvate + L-Aspartate 4-semialdehyde => (2S,4S)-4-Hydroxy-2,3,4,5-tetrahydrodipicolinate. L-Aspartate 4-semialdehyde + Pyruvate <=> (2S,4S)-4-Hydroxy-2,3,4,5-tetrahydrodipicolinate + H2O (R10147, EC 4.3.3.7). Catalysed by 4-hydroxy-tetrahydrodipicolinate synthase: LK06_009315, LK06_006415, LK06_024830.
- (2S,4S)-4-Hydroxy-2,3,4,5-tetrahydrodipicolinate => 2,3,4,5-Tetrahydrodipicolinate. 2,3,4,5-Tetrahydrodipicolinate + NAD+ + H2O <=> (2S,4S)-4-Hydroxy-2,3,4,5-tetrahydrodipicolinate + NADH + H+ (R04198, EC 1.17.1.8). Catalysed by 4-hydroxy-tetrahydrodipicolinate reductase: LK06_024805.
- (2S,4S)-4-Hydroxy-2,3,4,5-tetrahydrodipicolinate => 2,3,4,5-Tetrahydrodipicolinate. 2,3,4,5-Tetrahydrodipicolinate + NADP+ + H2O <=> (2S,4S)-4-Hydroxy-2,3,4,5-tetrahydrodipicolinate + NADPH + H+ (R04199, EC 1.17.1.8). Catalysed by 4-hydroxy-tetrahydrodipicolinate reductase: LK06_024805.
- L-Tyrosine + 4-Hydroxyphenylglyoxylate => L-4-Hydroxyphenylglycine + 3-(4-Hydroxyphenyl)pyruvate. 4-Hydroxyphenylglyoxylate + L-Tyrosine <=> L-4-Hydroxyphenylglycine + 3-(4-Hydroxyphenyl)pyruvate (R06626, EC 2.6.1.103). Catalysed by (S)-3,5-dihydroxyphenylglycine transaminase: LK06_031575, LK06_002720.
- 3-(4-Hydroxyphenyl)pyruvate => (S)-4-Hydroxymandelate. 3-(4-Hydroxyphenyl)pyruvate + Oxygen <=> (S)-4-Hydroxymandelate + CO2 (R06632, EC 1.13.11.46). Catalysed by 4-hydroxymandelate synthase: LK06_031630, LK06_002715.
- (S)-4-Hydroxymandelate => 4-Hydroxyphenylglyoxylate. (S)-4-Hydroxymandelate + Oxygen <=> 4-Hydroxyphenylglyoxylate + Hydrogen peroxide (R06633, EC 1.1.3.46). Catalysed by 4-hydroxymandelate oxidase: LK06_031590.

Other genes on the map
- LK06_010005: aspartate-semialdehyde dehydrogenase [K00133; EC 1.2.1.11]
- LK06_014445: aspartate-semialdehyde dehydrogenase [K00133; EC 1.2.1.11]
